Clusters of the STRING functional association network
Organism: Diploscapter pachys
Each line gives the genes, then the name.

WR25_16320 (Uncharacterized protein); WR25_26305 (Fe-ADH domain-containing protein); WR25_23536 (ADH_N domain-containing protein); WR25_02363 (Fe-ADH domain-containing protein); WR25_08530 (PKS_ER domain-containing protein); WR25_11632 (Uncharacterized protein); WR25_00010 (Uncharacterized protein); WR25_15960 (Aldehyde dehydrogenase); WR25_15262 (Aldehyde dehydrogenase); WR25_16276 (ADH_N domain-containing protein); WR25_16277 (ADH_zinc_N domain-containing protein); WR25_09620 (Uncharacterized protein) -> Alcohol dehydrogenase (NAD+) activity, and Fructose biosynthesis
WR25_16320 (Uncharacterized protein); WR25_26305 (Fe-ADH domain-containing protein); WR25_23536 (ADH_N domain-containing protein); WR25_08530 (PKS_ER domain-containing protein); WR25_00010 (Uncharacterized protein); WR25_15262 (Aldehyde dehydrogenase); WR25_16277 (ADH_zinc_N domain-containing protein) -> Hydroxyacid-oxoacid transhydrogenase, and Alcohol dehydrogenase, zinc-type, conserved site
WR25_02363 (Fe-ADH domain-containing protein); WR25_11632 (Uncharacterized protein); WR25_15960 (Aldehyde dehydrogenase); WR25_16276 (ADH_N domain-containing protein); WR25_09620 (Uncharacterized protein) -> Iron-type alcohol dehydrogenase-like, and Alcohol dehydrogenase, zinc-type, conserved site
WR25_19623 (ADF-H domain-containing protein); WR25_25875 (Xylose isomerase); WR25_13088 (PKS_ER domain-containing protein); WR25_11655 (FGGY_C domain-containing protein); WR25_14508 (Ribokinase) -> Pentose catabolic process, and Xylulokinase activity
WR25_19950 (Aldo_ket_red domain-containing protein); WR25_16586 (Aldo_ket_red domain-containing protein); WR25_21771 (Uncharacterized protein); WR25_06943 (PKS_ER domain-containing protein); WR25_22188 (PKS_ER domain-containing protein); WR25_24321 (Uncharacterized protein) -> Xylulose catabolic process, and Hexitol catabolic process
WR25_21327 (Uncharacterized protein); WR25_12421 (Aldo_ket_red domain-containing protein); WR25_17099 (Aldo_ket_red domain-containing protein); WR25_09902 (Uncharacterized protein); WR25_20915 (Uncharacterized protein); WR25_10564 (S5A_REDUCTASE domain-containing protein); WR25_11014 (S5A_REDUCTASE domain-containing protein); WR25_03543 (S5A_REDUCTASE domain-containing protein); WR25_25688 (Uncharacterized protein); WR25_01006 (Uncharacterized protein); WR25_07300 (Aldo_ket_red domain-containing protein); WR25_14295 (Aldo_ket_red domain-containing protein); WR25_16491 (FABP domain-containing protein); WR25_13606 (Uncharacterized protein); WR25_14148 (FABP domain-containing protein); WR25_11501 (Uncharacterized protein); WR25_12572 (Uncharacterized protein); WR25_02576 (Uncharacterized protein); WR25_09159 (Aldo_ket_red domain-containing protein); WR25_12069 (Aldo_ket_red domain-containing protein) -> Mixed, incl. Aldo/keto reductase, conserved site, and Enone reductase activity
WR25_21327 (Uncharacterized protein); WR25_12421 (Aldo_ket_red domain-containing protein); WR25_09902 (Uncharacterized protein); WR25_10564 (S5A_REDUCTASE domain-containing protein); WR25_03543 (S5A_REDUCTASE domain-containing protein); WR25_01006 (Uncharacterized protein); WR25_14295 (Aldo_ket_red domain-containing protein); WR25_12572 (Uncharacterized protein); WR25_02576 (Uncharacterized protein); WR25_09159 (Aldo_ket_red domain-containing protein) -> Mixed, incl. Enone reductase activity, and Aldo/keto reductase, conserved site
WR25_12421 (Aldo_ket_red domain-containing protein); WR25_10564 (S5A_REDUCTASE domain-containing protein); WR25_03543 (S5A_REDUCTASE domain-containing protein); WR25_14295 (Aldo_ket_red domain-containing protein); WR25_09159 (Aldo_ket_red domain-containing protein) -> Enone reductase activity, and Aldo/keto reductase, conserved site
WR25_17099 (Aldo_ket_red domain-containing protein); WR25_20915 (Uncharacterized protein); WR25_16491 (FABP domain-containing protein); WR25_11501 (Uncharacterized protein); WR25_12069 (Aldo_ket_red domain-containing protein) -> Retinol binding, and Aldo/keto reductase, conserved site
WR25_01108 (Uncharacterized protein); WR25_00212 (Sulfatase domain-containing protein); WR25_26156 (Uncharacterized protein); WR25_23930 (Uncharacterized protein); WR25_10054 (Isochorismatase domain-containing protein); WR25_13555 (AB hydrolase-1 domain-containing protein); WR25_23705 (Uncharacterized protein); WR25_19538 (PNPLA domain-containing protein); WR25_10586 (Uncharacterized protein); WR25_14425 (Uncharacterized protein); WR25_26352 (AB hydrolase-1 domain-containing protein); WR25_07519 (Uncharacterized protein); WR25_25827 (Uncharacterized protein); WR25_26253 (Uncharacterized protein); WR25_00366 (Uncharacterized protein); WR25_13901 (Uncharacterized protein); WR25_03551 (Uncharacterized protein); WR25_05638 (Uncharacterized protein); WR25_05343 (O-acyltransferase); WR25_05351 (FAD-binding PCMH-type domain-containing protein); WR25_11270 (Metalloendopeptidase); WR25_07340 (Metalloendopeptidase); WR25_01144 (Uncharacterized protein); WR25_12474 (Sulfotransfer_1 domain-containing protein); WR25_24788 (Uncharacterized protein); WR25_24789 (Uncharacterized protein); WR25_15340 (Uncharacterized protein); WR25_11732 (FAD-binding PCMH-type domain-containing protein); WR25_07610 (Uncharacterized protein); WR25_14006 (FAD-binding PCMH-type domain-containing protein); WR25_13998 (PNPLA domain-containing protein); WR25_17258 (Uncharacterized protein); WR25_17259 (Uncharacterized protein); WR25_23591 (COesterase domain-containing protein); WR25_16275 (PKS_ER domain-containing protein); WR25_21982 (AB hydrolase-1 domain-containing protein); WR25_19993 (Uncharacterized protein); WR25_04175 (Sulfotransfer_1 domain-containing protein); WR25_24436 (Sulfatase domain-containing protein); WR25_05251 (Uncharacterized protein); WR25_06541 (Uncharacterized protein) -> Mixed, incl. Retinol metabolism, and Delta(24)-sterol reductase
WR25_01108 (Uncharacterized protein); WR25_26156 (Uncharacterized protein); WR25_23930 (Uncharacterized protein); WR25_10054 (Isochorismatase domain-containing protein); WR25_13555 (AB hydrolase-1 domain-containing protein); WR25_19538 (PNPLA domain-containing protein); WR25_10586 (Uncharacterized protein); WR25_14425 (Uncharacterized protein); WR25_26352 (AB hydrolase-1 domain-containing protein); WR25_07519 (Uncharacterized protein); WR25_25827 (Uncharacterized protein); WR25_00366 (Uncharacterized protein); WR25_13901 (Uncharacterized protein); WR25_03551 (Uncharacterized protein); WR25_05343 (O-acyltransferase); WR25_01144 (Uncharacterized protein); WR25_24788 (Uncharacterized protein); WR25_24789 (Uncharacterized protein); WR25_15340 (Uncharacterized protein); WR25_07610 (Uncharacterized protein); WR25_13998 (PNPLA domain-containing protein); WR25_17258 (Uncharacterized protein); WR25_17259 (Uncharacterized protein); WR25_16275 (PKS_ER domain-containing protein); WR25_21982 (AB hydrolase-1 domain-containing protein); WR25_19993 (Uncharacterized protein); WR25_05251 (Uncharacterized protein); WR25_06541 (Uncharacterized protein) -> Retinol metabolism, and Triglyceride catabolic process
WR25_01108 (Uncharacterized protein); WR25_26156 (Uncharacterized protein); WR25_23930 (Uncharacterized protein); WR25_14425 (Uncharacterized protein); WR25_07519 (Uncharacterized protein); WR25_25827 (Uncharacterized protein); WR25_13901 (Uncharacterized protein); WR25_03551 (Uncharacterized protein); WR25_05343 (O-acyltransferase); WR25_24788 (Uncharacterized protein); WR25_24789 (Uncharacterized protein); WR25_13998 (PNPLA domain-containing protein); WR25_17258 (Uncharacterized protein); WR25_17259 (Uncharacterized protein); WR25_16275 (PKS_ER domain-containing protein); WR25_05251 (Uncharacterized protein) -> Mixed, incl. Carotenoid oxygenase, and RA biosynthesis pathway
WR25_01108 (Uncharacterized protein); WR25_26156 (Uncharacterized protein); WR25_07519 (Uncharacterized protein); WR25_25827 (Uncharacterized protein); WR25_13901 (Uncharacterized protein); WR25_05343 (O-acyltransferase); WR25_13998 (PNPLA domain-containing protein); WR25_17258 (Uncharacterized protein); WR25_17259 (Uncharacterized protein); WR25_16275 (PKS_ER domain-containing protein); WR25_05251 (Uncharacterized protein) -> Mixed, incl. RA biosynthesis pathway, and Carotenoid oxygenase
WR25_01108 (Uncharacterized protein); WR25_25827 (Uncharacterized protein); WR25_05343 (O-acyltransferase); WR25_16275 (PKS_ER domain-containing protein); WR25_05251 (Uncharacterized protein) -> Diacylglycerol O-acyltransferase activity, and RA biosynthesis pathway
WR25_07519 (Uncharacterized protein); WR25_13901 (Uncharacterized protein); WR25_13998 (PNPLA domain-containing protein); WR25_17258 (Uncharacterized protein); WR25_17259 (Uncharacterized protein) -> Carotenoid oxygenase, and RA biosynthesis pathway
WR25_13555 (AB hydrolase-1 domain-containing protein); WR25_19538 (PNPLA domain-containing protein); WR25_10586 (Uncharacterized protein); WR25_26352 (AB hydrolase-1 domain-containing protein); WR25_01144 (Uncharacterized protein); WR25_07610 (Uncharacterized protein); WR25_21982 (AB hydrolase-1 domain-containing protein); WR25_06541 (Uncharacterized protein) -> Mixed, incl. Triglyceride catabolic process, and Lysophosphatidic acid acyltransferase activity
WR25_00212 (Sulfatase domain-containing protein); WR25_23705 (Uncharacterized protein); WR25_26253 (Uncharacterized protein); WR25_05638 (Uncharacterized protein); WR25_05351 (FAD-binding PCMH-type domain-containing protein); WR25_11270 (Metalloendopeptidase); WR25_07340 (Metalloendopeptidase); WR25_12474 (Sulfotransfer_1 domain-containing protein); WR25_11732 (FAD-binding PCMH-type domain-containing protein); WR25_14006 (FAD-binding PCMH-type domain-containing protein); WR25_04175 (Sulfotransfer_1 domain-containing protein); WR25_24436 (Sulfatase domain-containing protein) -> Mixed, incl. Delta(24)-sterol reductase, and Sulfatase, conserved site
WR25_23705 (Uncharacterized protein); WR25_05351 (FAD-binding PCMH-type domain-containing protein); WR25_11270 (Metalloendopeptidase); WR25_07340 (Metalloendopeptidase); WR25_11732 (FAD-binding PCMH-type domain-containing protein); WR25_14006 (FAD-binding PCMH-type domain-containing protein) -> Delta(24)-sterol reductase, and Partial AB-hydrolase lipase domain
WR25_00212 (Sulfatase domain-containing protein); WR25_26253 (Uncharacterized protein); WR25_05638 (Uncharacterized protein); WR25_12474 (Sulfotransfer_1 domain-containing protein); WR25_04175 (Sulfotransfer_1 domain-containing protein); WR25_24436 (Sulfatase domain-containing protein) -> Sulfatase, conserved site, and Aryl sulfotransferase activity
WR25_08902 (Epoxide hydrolase); WR25_07826 (Uncharacterized protein); WR25_17136 (Dimethylaniline monooxygenase [N-oxide-forming]); WR25_06840 (Flavin-containing monooxygenase); WR25_06839 (Dimethylaniline monooxygenase [N-oxide-forming]); WR25_07043 (Dimethylaniline monooxygenase [N-oxide-forming]); WR25_00964 (Flavin-containing monooxygenase); WR25_10713 (AB hydrolase-1 domain-containing protein); WR25_09165 (Uncharacterized protein); WR25_11185 (Uncharacterized protein); WR25_00245 (FMN_red domain-containing protein); WR25_23102 (Flavin-containing monooxygenase); WR25_05412 (Epoxide hydrolase); WR25_23277 (AB hydrolase-1 domain-containing protein); WR25_19379 (Alpha-type protein kinase domain-containing protein); WR25_11033 (AB hydrolase-1 domain-containing protein); WR25_24500 (AB hydrolase-1 domain-containing protein); WR25_26865 (Uncharacterized protein); WR25_12819 (Alpha-type protein kinase domain-containing protein); WR25_17010 (Alpha-type protein kinase domain-containing protein); WR25_22152 (Uncharacterized protein); WR25_05239 (Flavin-containing monooxygenase); WR25_27194 (BTB domain-containing protein); WR25_05283 (Uncharacterized protein); WR25_13705 (Flavin-containing monooxygenase); WR25_01004 (Dimethylaniline monooxygenase [N-oxide-forming]); WR25_08244 (AB hydrolase-1 domain-containing protein); WR25_03691 (Uncharacterized protein); WR25_19751 (Dimethylaniline monooxygenase [N-oxide-forming]); WR25_09207 (Flavin-containing monooxygenase); WR25_22667 (Uncharacterized protein); WR25_06484 (Uncharacterized protein) -> Mixed, incl. N,N-dimethylaniline monooxygenase activity, and Biosynthesis of maresins
WR25_08902 (Epoxide hydrolase); WR25_07826 (Uncharacterized protein); WR25_06840 (Flavin-containing monooxygenase); WR25_06839 (Dimethylaniline monooxygenase [N-oxide-forming]); WR25_00964 (Flavin-containing monooxygenase); WR25_10713 (AB hydrolase-1 domain-containing protein); WR25_09165 (Uncharacterized protein); WR25_11185 (Uncharacterized protein); WR25_00245 (FMN_red domain-containing protein); WR25_23102 (Flavin-containing monooxygenase); WR25_05412 (Epoxide hydrolase); WR25_23277 (AB hydrolase-1 domain-containing protein); WR25_19379 (Alpha-type protein kinase domain-containing protein); WR25_11033 (AB hydrolase-1 domain-containing protein); WR25_24500 (AB hydrolase-1 domain-containing protein); WR25_26865 (Uncharacterized protein); WR25_12819 (Alpha-type protein kinase domain-containing protein); WR25_17010 (Alpha-type protein kinase domain-containing protein); WR25_22152 (Uncharacterized protein); WR25_05239 (Flavin-containing monooxygenase); WR25_27194 (BTB domain-containing protein); WR25_05283 (Uncharacterized protein); WR25_13705 (Flavin-containing monooxygenase); WR25_09207 (Flavin-containing monooxygenase); WR25_22667 (Uncharacterized protein); WR25_06484 (Uncharacterized protein) -> Mixed, incl. N,N-dimethylaniline monooxygenase activity, and Biosynthesis of maresins
WR25_08902 (Epoxide hydrolase); WR25_07826 (Uncharacterized protein); WR25_06840 (Flavin-containing monooxygenase); WR25_06839 (Dimethylaniline monooxygenase [N-oxide-forming]); WR25_10713 (AB hydrolase-1 domain-containing protein); WR25_09165 (Uncharacterized protein); WR25_11185 (Uncharacterized protein); WR25_00245 (FMN_red domain-containing protein); WR25_23102 (Flavin-containing monooxygenase); WR25_23277 (AB hydrolase-1 domain-containing protein); WR25_19379 (Alpha-type protein kinase domain-containing protein); WR25_11033 (AB hydrolase-1 domain-containing protein); WR25_24500 (AB hydrolase-1 domain-containing protein); WR25_26865 (Uncharacterized protein); WR25_17010 (Alpha-type protein kinase domain-containing protein); WR25_05283 (Uncharacterized protein); WR25_13705 (Flavin-containing monooxygenase); WR25_09207 (Flavin-containing monooxygenase); WR25_22667 (Uncharacterized protein); WR25_06484 (Uncharacterized protein) -> Mixed, incl. N,N-dimethylaniline monooxygenase activity, and Biosynthesis of maresins
WR25_08902 (Epoxide hydrolase); WR25_07826 (Uncharacterized protein); WR25_06840 (Flavin-containing monooxygenase); WR25_06839 (Dimethylaniline monooxygenase [N-oxide-forming]); WR25_09165 (Uncharacterized protein); WR25_11185 (Uncharacterized protein); WR25_00245 (FMN_red domain-containing protein); WR25_23102 (Flavin-containing monooxygenase); WR25_11033 (AB hydrolase-1 domain-containing protein); WR25_24500 (AB hydrolase-1 domain-containing protein); WR25_26865 (Uncharacterized protein); WR25_17010 (Alpha-type protein kinase domain-containing protein); WR25_05283 (Uncharacterized protein); WR25_06484 (Uncharacterized protein) -> Mixed, incl. N,N-dimethylaniline monooxygenase activity, and Biosynthesis of maresins
WR25_07826 (Uncharacterized protein); WR25_06840 (Flavin-containing monooxygenase); WR25_09165 (Uncharacterized protein); WR25_11185 (Uncharacterized protein); WR25_00245 (FMN_red domain-containing protein); WR25_23102 (Flavin-containing monooxygenase); WR25_11033 (AB hydrolase-1 domain-containing protein); WR25_05283 (Uncharacterized protein) -> N,N-dimethylaniline monooxygenase activity, and Biosynthesis of maresins
WR25_08902 (Epoxide hydrolase); WR25_06839 (Dimethylaniline monooxygenase [N-oxide-forming]); WR25_24500 (AB hydrolase-1 domain-containing protein); WR25_26865 (Uncharacterized protein); WR25_17010 (Alpha-type protein kinase domain-containing protein); WR25_06484 (Uncharacterized protein) -> Mixed, incl. Epoxide hydrolase-like, and Elongation factor-2 kinase activity
WR25_10713 (AB hydrolase-1 domain-containing protein); WR25_23277 (AB hydrolase-1 domain-containing protein); WR25_19379 (Alpha-type protein kinase domain-containing protein); WR25_13705 (Flavin-containing monooxygenase); WR25_09207 (Flavin-containing monooxygenase); WR25_22667 (Uncharacterized protein) -> Mixed, incl. Elongation factor-2 kinase activity, and Flavin monooxygenase FMO
WR25_17136 (Dimethylaniline monooxygenase [N-oxide-forming]); WR25_07043 (Dimethylaniline monooxygenase [N-oxide-forming]); WR25_01004 (Dimethylaniline monooxygenase [N-oxide-forming]); WR25_08244 (AB hydrolase-1 domain-containing protein); WR25_03691 (Uncharacterized protein); WR25_19751 (Dimethylaniline monooxygenase [N-oxide-forming]) -> Microsome, and Epoxide metabolic process
WR25_05047 (TauD domain-containing protein); WR25_13738 (CPSF_A domain-containing protein); WR25_25415 (Uncharacterized protein); WR25_07440 (Aldedh domain-containing protein); WR25_00974 (TauD domain-containing protein); WR25_02352 (Uncharacterized protein); WR25_24142 (FMN hydroxy acid dehydrogenase domain-containing protein); WR25_20523 (Alkylglycerone-phosphate synthase); WR25_15952 (Uncharacterized protein); WR25_18916 (Uncharacterized protein); WR25_25639 (10-formyltetrahydrofolate dehydrogenase); WR25_22215 (Fatty acyl-CoA reductase); WR25_07165 (TauD domain-containing protein); WR25_13055 (Alkylglycerone-phosphate synthase); WR25_22910 (Uncharacterized protein); WR25_00951 (Uncharacterized protein); WR25_03365 (Uncharacterized protein); WR25_03366 (Uncharacterized protein); WR25_05996 (TauD domain-containing protein); WR25_19645 (PlsC domain-containing protein); WR25_16707 (Uncharacterized protein); WR25_16706 (Uncharacterized protein); WR25_04361 (PlsC domain-containing protein); WR25_23768 (Catalase); WR25_14076 (Aldedh domain-containing protein) -> Mixed, incl. Phytanoyl-CoA dioxygenase (PhyH), and Carnitine synthesis
WR25_24142 (FMN hydroxy acid dehydrogenase domain-containing protein); WR25_20523 (Alkylglycerone-phosphate synthase); WR25_22215 (Fatty acyl-CoA reductase); WR25_13055 (Alkylglycerone-phosphate synthase); WR25_22910 (Uncharacterized protein); WR25_00951 (Uncharacterized protein); WR25_03365 (Uncharacterized protein); WR25_03366 (Uncharacterized protein); WR25_19645 (PlsC domain-containing protein); WR25_16707 (Uncharacterized protein); WR25_16706 (Uncharacterized protein); WR25_04361 (PlsC domain-containing protein); WR25_23768 (Catalase); WR25_14076 (Aldedh domain-containing protein) -> Phytanoyl-CoA dioxygenase (PhyH), and Wax and plasmalogen biosynthesis
WR25_20523 (Alkylglycerone-phosphate synthase); WR25_22215 (Fatty acyl-CoA reductase); WR25_13055 (Alkylglycerone-phosphate synthase); WR25_19645 (PlsC domain-containing protein); WR25_04361 (PlsC domain-containing protein) -> Wax and plasmalogen biosynthesis
WR25_24142 (FMN hydroxy acid dehydrogenase domain-containing protein); WR25_00951 (Uncharacterized protein); WR25_03366 (Uncharacterized protein); WR25_16706 (Uncharacterized protein); WR25_23768 (Catalase); WR25_14076 (Aldedh domain-containing protein) -> Mixed, incl. Phytanoyl-CoA dioxygenase, and Hydrogen peroxide
WR25_05047 (TauD domain-containing protein); WR25_13738 (CPSF_A domain-containing protein); WR25_25415 (Uncharacterized protein); WR25_07440 (Aldedh domain-containing protein); WR25_00974 (TauD domain-containing protein); WR25_02352 (Uncharacterized protein); WR25_18916 (Uncharacterized protein); WR25_25639 (10-formyltetrahydrofolate dehydrogenase); WR25_07165 (TauD domain-containing protein); WR25_05996 (TauD domain-containing protein) -> Carnitine synthesis, and 10-formyltetrahydrofolate metabolic process
WR25_05047 (TauD domain-containing protein); WR25_07440 (Aldedh domain-containing protein); WR25_00974 (TauD domain-containing protein); WR25_07165 (TauD domain-containing protein); WR25_05996 (TauD domain-containing protein) -> Carnitine biosynthetic process
WR25_00272 (Uncharacterized protein); WR25_04083 (Fumarylacetoacetase); WR25_15852 (Lactamase_B domain-containing protein); WR25_11789 (Oxidored_FMN domain-containing protein); WR25_14056 (FAA_hydrolase domain-containing protein); WR25_18132 (Uncharacterized protein); WR25_26523 (Uncharacterized protein); WR25_22976 (Oxidored_FMN domain-containing protein); WR25_23432 (Lactamase_B domain-containing protein); WR25_03274 (Uncharacterized protein); WR25_17218 (VOC domain-containing protein); WR25_18390 (Corrinoid adenosyltransferase); WR25_16596 (ABC2_membrane domain-containing protein); WR25_05506 (Lactamase_B domain-containing protein); WR25_01184 (VOC domain-containing protein); WR25_23256 (PKS_ER domain-containing protein); WR25_12215 (DJ-1_PfpI domain-containing protein); WR25_09747 (Uncharacterized protein); WR25_20995 (VOC domain-containing protein); WR25_09683 (Lactamase_B domain-containing protein); WR25_16217 (FAD-binding PCMH-type domain-containing protein); WR25_20068 (Flavin_Reduct domain-containing protein); WR25_24973 (Oxidored_FMN domain-containing protein); WR25_15069 (Uncharacterized protein); WR25_19159 (Uncharacterized protein); WR25_10902 (FAA_hydrolase domain-containing protein); WR25_02149 (FMN hydroxy acid dehydrogenase domain-containing protein); WR25_22220 (2Fe-2S ferredoxin-type domain-containing protein); WR25_26340 (Uncharacterized protein); WR25_01131 (Uncharacterized protein); WR25_05221 (Oxidored_FMN domain-containing protein); WR25_11391 (4-hydroxyphenylpyruvate dioxygenase); WR25_01983 (Uncharacterized protein); WR25_24693 (VOC domain-containing protein); WR25_08186 (TPR_REGION domain-containing protein); WR25_14463 (Corrinoid adenosyltransferase); WR25_07820 (Alkylglycerone-phosphate synthase); WR25_24886 (FMN_dh domain-containing protein); WR25_24885 (FMN hydroxy acid dehydrogenase domain-containing protein); WR25_16915 (Oxidored_FMN domain-containing protein); WR25_03733 (TPR_REGION domain-containing protein); WR25_14581 (Uncharacterized protein); WR25_20139 (Oxidored_FMN domain-containing protein); WR25_26565 (Uncharacterized protein); WR25_00700 (Fumarylacetoacetase); WR25_04854 (Uncharacterized protein); WR25_09195 (Rieske domain-containing protein); WR25_20750 (Oxidored_FMN domain-containing protein); WR25_15877 (HAGH_C domain-containing protein); WR25_15206 (Nitroreductase domain-containing protein); WR25_26035 (VOC domain-containing protein) -> Mixed, incl. FMN binding, and Vicinal oxygen chelate (VOC) domain
WR25_04083 (Fumarylacetoacetase); WR25_15852 (Lactamase_B domain-containing protein); WR25_14056 (FAA_hydrolase domain-containing protein); WR25_18132 (Uncharacterized protein); WR25_26523 (Uncharacterized protein); WR25_23432 (Lactamase_B domain-containing protein); WR25_03274 (Uncharacterized protein); WR25_17218 (VOC domain-containing protein); WR25_05506 (Lactamase_B domain-containing protein); WR25_01184 (VOC domain-containing protein); WR25_12215 (DJ-1_PfpI domain-containing protein); WR25_09747 (Uncharacterized protein); WR25_20995 (VOC domain-containing protein); WR25_09683 (Lactamase_B domain-containing protein); WR25_16217 (FAD-binding PCMH-type domain-containing protein); WR25_20068 (Flavin_Reduct domain-containing protein); WR25_10902 (FAA_hydrolase domain-containing protein); WR25_02149 (FMN hydroxy acid dehydrogenase domain-containing protein); WR25_26340 (Uncharacterized protein); WR25_01131 (Uncharacterized protein); WR25_11391 (4-hydroxyphenylpyruvate dioxygenase); WR25_01983 (Uncharacterized protein); WR25_24693 (VOC domain-containing protein); WR25_08186 (TPR_REGION domain-containing protein); WR25_07820 (Alkylglycerone-phosphate synthase); WR25_24886 (FMN_dh domain-containing protein); WR25_24885 (FMN hydroxy acid dehydrogenase domain-containing protein); WR25_03733 (TPR_REGION domain-containing protein); WR25_26565 (Uncharacterized protein); WR25_00700 (Fumarylacetoacetase); WR25_15877 (HAGH_C domain-containing protein); WR25_26035 (VOC domain-containing protein) -> Mixed, incl. Vicinal oxygen chelate (VOC) domain, and Tyrosine catabolism
WR25_15852 (Lactamase_B domain-containing protein); WR25_23432 (Lactamase_B domain-containing protein); WR25_17218 (VOC domain-containing protein); WR25_05506 (Lactamase_B domain-containing protein); WR25_01184 (VOC domain-containing protein); WR25_12215 (DJ-1_PfpI domain-containing protein); WR25_09747 (Uncharacterized protein); WR25_20995 (VOC domain-containing protein); WR25_09683 (Lactamase_B domain-containing protein); WR25_16217 (FAD-binding PCMH-type domain-containing protein); WR25_20068 (Flavin_Reduct domain-containing protein); WR25_02149 (FMN hydroxy acid dehydrogenase domain-containing protein); WR25_26340 (Uncharacterized protein); WR25_01131 (Uncharacterized protein); WR25_24693 (VOC domain-containing protein); WR25_07820 (Alkylglycerone-phosphate synthase); WR25_24886 (FMN_dh domain-containing protein); WR25_24885 (FMN hydroxy acid dehydrogenase domain-containing protein); WR25_15877 (HAGH_C domain-containing protein); WR25_26035 (VOC domain-containing protein) -> Mixed, incl. Vicinal oxygen chelate (VOC) domain, and FMN-dependent dehydrogenase
